Organism: Triticum dicoccoides

Inferred computationally, by protein orthology, from the curated rice pathway; names of forms and residue numbers follow that pathway's proteins.

Steps:

Step 1. Pyridoxal kinase
Inputs: ATP + PXL
Outputs: ADP + PXLP
Takes place in: cytosol
Catalyst: Homologues of pyridoxal kinase (LOC_OS12G40830.1), pyridoxal kinase activity (EC 2.7.1.35)
Where:
  PXL = pyridoxal
  PXLP = pyridoxal 5'-phosphate(2-)
  Homologues of pyridoxal kinase (LOC_OS12G40830.1) = any of SOS4, TRIDC5BG010670

Genes (2): SOS4, TRIDC5BG010670

Pathway: Pyridoxamine anabolism
Plant Reactome R-TDI-1119303

Part of: Cofactor biosyntheses